Phospholipid biosynthesis in Aliiroseovarius crassostreae S044

Genome GCF_025137635.1 (Alphaproteobacteria); 7 of 8 orthologous groups present.

- PlsB, Glycerol-3-phosphate O-acyltransferase (COG2937; EC 2.3.1.15): K3J57_RS10575 (WP_259795769.1, 475 aa)
- PlsC, 1-acyl-sn-glycerol-3-phosphate acyltransferase (COG0204; EC 2.3.1.51): K3J57_RS06090 (WP_259794447.1, 292 aa), K3J57_RS12155 (WP_259796091.1, 249 aa)
- CdsA, CDP-diglyceride synthetase (COG0575; EC 2.7.7.41): K3J57_RS06870 (WP_259794646.1, 268 aa)
- Cls, Phosphatidylserine/phosphatidylglycerophosphate/cardiolipin synthase (COG1502; EC 2.7.8.8): K3J57_RS08065 (WP_259795360.1, 492 aa)
- Psd, Phosphatidylserine decarboxylase (COG0688; EC 4.1.1.65): K3J57_RS15960 (WP_259797899.1, 230 aa)
- PgsA, Phosphatidylglycerophosphate synthase (COG0558; EC 2.7.8.5): K3J57_RS01770 (WP_259776552.1, 224 aa)
- PgpA, Phosphatidylglycerophosphatase A (COG1267; EC 3.1.3.27): K3J57_RS06290 (WP_259774646.1, 173 aa)
Not found in this genome: PgpB (COG0671)
